Glycerolipid metabolism in Upupa epops

Class: Lipid metabolism. Proteins placed by automatic annotation (unreviewed entries).

Member: diacylglycerol kinase (ATP) (EC 2.7.1.107). Genes: Dgkq (UPUEPO_R09967, A0A7K6AU61)
  a 1,2-diacyl-sn-glycerol + ATP = a 1,2-diacyl-sn-glycero-3-phosphate + ADP + H(+) [RHEA:10272]
  1,2-di-(9Z-octadecenoyl)-sn-glycerol + ATP = 1,2-di-(9Z-octadecenoyl)-sn-glycero-3-phosphate + ADP + H(+) [RHEA:40327]
Member: diacylglycerol kinase (ATP) (EC 2.7.1.107); alkylglycerol kinase (EC 2.7.1.93). Genes: Dgkz (UPUEPO_R07977, A0A7K6BGF5)
  a 1,2-diacyl-sn-glycerol + ATP = a 1,2-diacyl-sn-glycero-3-phosphate + ADP + H(+) [RHEA:10272]
  1,2-di-(9Z-octadecenoyl)-sn-glycerol + ATP = 1,2-di-(9Z-octadecenoyl)-sn-glycero-3-phosphate + ADP + H(+) [RHEA:40327]
  1-octadecanoyl-2-(5Z,8Z,11Z,14Z-eicosatetraenoyl)-sn-glycerol + ATP = 1-octadecanoyl-2-(5Z,8Z,11Z,14Z-eicosatetraenoyl)-sn-glycero-3-phosphate + ADP + H(+) [RHEA:40323]
  1,2-didecanoyl-sn-glycerol + ATP = 1,2-didecanoyl-sn-glycero-3-phosphate + ADP + H(+) [RHEA:43428]
  1-O-alkyl-2-acyl-sn-glycerol + ATP = 1-O-alkyl-2-acyl-sn-glycero-3-phosphate + ADP + H(+) [RHEA:44072]
  a 1-O-alkyl-sn-glycerol + ATP = a 1-O-alkyl-sn-glycero-3-phosphate + ADP + H(+) [RHEA:16937]
  1-O-hexadecyl-2-acetyl-sn-glycerol + ATP = 1-O-hexadecyl-2-acetyl-sn-glycero-3-phosphate + ADP + H(+) [RHEA:41676]
  1-O-hexadecyl-sn-glycerol + ATP = 1-O-hexadecyl-sn-glycero-3-phosphate + ADP + H(+) [RHEA:41672]
  1-O-hexadecyl-2-(5Z,8Z,11Z,14Z-eicosatetraenoyl)-sn-glycerol + ATP = 1-O-hexadecyl-2-(5Z,8Z,11Z,14Z-eicosatetraenoyl)-sn-glycero-3-phosphate + ADP + H(+) [RHEA:40403]
  1-hexadecanoyl-2-(9Z-octadecenoyl)-sn-glycerol + ATP = 1-hexadecanoyl-2-(9Z-octadecenoyl)-sn-glycero-3-phosphate + ADP + H(+) [RHEA:43416]
  1-O-hexadecyl-2-(9Z-octadecenoyl)-sn-glycerol + ATP = 1-O-hexadecyl-2-(9Z-octadecenoyl)-sn-glycero-3-phosphate + ADP + H(+) [RHEA:40407]
  1-hexadecanoyl-2-(5Z,8Z,11Z,14Z-eicosatetraenoyl)-sn-glycerol + ATP = 1-hexadecanoyl-2-(5Z,8Z,11Z,14Z-eicosatetraenoyl)-sn-glycero-3-phosphate + ADP + H(+) [RHEA:40335]
  1,2-di-(5Z,8Z,11Z,14Z)-eicosatetraenoyl-sn-glycerol + ATP = 1,2-di-(5Z,8Z,11Z,14Z)-eicosatetraenoyl-sn-glycero-3-phosphate + ADP + H(+) [RHEA:40351]
  1-eicosanoyl-2-(5Z,8Z,11Z,14Z)-eicosatetraenoyl-sn-glycerol + ATP = 1-eicosanoyl-2-(5Z,8Z,11Z,14Z)-eicosatetraenoyl-sn-glycero-3-phosphate + ADP + H(+) [RHEA:40331]
  1-(9Z-octadecenoyl)-2-hexadecanoyl-sn-glycerol + ATP = 1-(9Z)-octadecenoyl-2-hexadecanoyl-sn-glycero-3-phosphate + ADP + H(+) [RHEA:43420]
  1-octadecanoyl-2-(9Z-octadecenoyl)-sn-glycerol + ATP = 1-octadecanoyl-2-(9Z-octadecenoyl)-sn-glycero-3-phosphate + ADP + H(+) [RHEA:43424]
  1-octadecanoyl-2-(4Z,7Z,10Z,13Z,16Z,19Z-docosahexaenoyl)-sn-glycerol + ATP = 1-octadecanoyl-2-(4Z,7Z,10Z,13Z,16Z,19Z-docosahexaenoyl)-sn-glycero-3-phosphate + ADP + H(+) [RHEA:40359]
  1,2-ditetradecanoyl-sn-glycerol + ATP = 1,2-ditetradecanoyl-sn-glycero-3-phosphate + ADP + H(+) [RHEA:43444]
Member: diacylglycerol kinase (ATP) (EC 2.7.1.107). Genes: Dgke (UPUEPO_R00143, A0A7K6BL17)
  a 1,2-diacyl-sn-glycerol + ATP = a 1,2-diacyl-sn-glycero-3-phosphate + ADP + H(+) [RHEA:10272]
  1,2-di-(9Z-octadecenoyl)-sn-glycerol + ATP = 1,2-di-(9Z-octadecenoyl)-sn-glycero-3-phosphate + ADP + H(+) [RHEA:40327]
  1-octadecanoyl-2-(9Z,12Z)-octadecadienoyl-sn-glycerol + ATP = 1-octadecanoyl-2-(9Z,12Z-octadecadienoyl)-sn-glycero-3-phosphate + ADP + H(+) [RHEA:40339]
  1,2-di-(5Z,8Z,11Z,14Z)-eicosatetraenoyl-sn-glycerol + ATP = 1,2-di-(5Z,8Z,11Z,14Z)-eicosatetraenoyl-sn-glycero-3-phosphate + ADP + H(+) [RHEA:40351]
  1-eicosanoyl-2-(5Z,8Z,11Z,14Z)-eicosatetraenoyl-sn-glycerol + ATP = 1-eicosanoyl-2-(5Z,8Z,11Z,14Z)-eicosatetraenoyl-sn-glycero-3-phosphate + ADP + H(+) [RHEA:40331]
  1-hexadecanoyl-2-(5Z,8Z,11Z,14Z-eicosatetraenoyl)-sn-glycerol + ATP = 1-hexadecanoyl-2-(5Z,8Z,11Z,14Z-eicosatetraenoyl)-sn-glycero-3-phosphate + ADP + H(+) [RHEA:40335]
  1,2-di-(9Z,12Z-octadecadienoyl)-sn-glycerol + ATP = 1,2-di-(9Z,12Z-octadecadienoyl)-sn-glycero-3-phosphate + ADP + H(+) [RHEA:40355]
Member: diacylglycerol kinase (ATP) (EC 2.7.1.107). Genes: Dgkd_0 (UPUEPO_R13078, A0A7K6AKL7), Dgkd_1 (UPUEPO_R07234, A0A7K6B5E4)
  1,2-di-(9Z-octadecenoyl)-sn-glycerol + ATP = 1,2-di-(9Z-octadecenoyl)-sn-glycero-3-phosphate + ADP + H(+) [RHEA:40327]
  a 1,2-diacyl-sn-glycerol + ATP = a 1,2-diacyl-sn-glycero-3-phosphate + ADP + H(+) [RHEA:10272]
Member: diacylglycerol kinase (ATP) (EC 2.7.1.107); ceramide kinase (EC 2.7.1.138); acylglycerol kinase (EC 2.7.1.94). Genes: Agk (UPUEPO_R12527, A0A7K6AK78)
  1,2-di-(9Z-octadecenoyl)-sn-glycerol + ATP = 1,2-di-(9Z-octadecenoyl)-sn-glycero-3-phosphate + ADP + H(+) [RHEA:40327]
  a 1,2-diacyl-sn-glycerol + ATP = a 1,2-diacyl-sn-glycero-3-phosphate + ADP + H(+) [RHEA:10272]
  an N-acylsphing-4-enine + ATP = an N-acylsphing-4-enine 1-phosphate + ADP + H(+) [RHEA:17929]
  1-hexadecanoyl-sn-glycerol + ATP = 1-hexadecanoyl-sn-glycero-3-phosphate + ADP + H(+) [RHEA:43308]
  N-(hexanoyl)sphing-4-enine + ATP = N-hexanoylsphing-4-enine 1-phosphate + ADP + H(+) [RHEA:43312]
  2-(5Z,8Z,11Z,14Z-eicosatetraenoyl)-glycerol + ATP = 2-(5Z,8Z,11Z,14Z-eicosatetraenoyl)-sn-glycero-3-phosphate + ADP + H(+) [RHEA:43316]
  1-(9Z-octadecenoyl)-sn-glycerol + ATP = 1-(9Z-octadecenoyl)-sn-glycero-3-phosphate + ADP + H(+) [RHEA:41079]
  a 2-acylglycerol + ATP = a 2-acyl-sn-glycerol 3-phosphate + ADP + H(+) [RHEA:39847]
  a 1-acyl-sn-glycerol + ATP = a 1-acyl-sn-glycero-3-phosphate + ADP + H(+) [RHEA:33747]
  1-(5Z,8Z,11Z,14Z-eicosatetraenoyl)-sn-glycerol + ATP = 1-(5Z,8Z,11Z,14Z-eicosatetraenoyl)-sn-glycero-3-phosphate + ADP + H(+) [RHEA:43328]
  a monoacylglycerol + ATP = a monoacyl-sn-glycero-3-phosphate + ADP + H(+) [RHEA:19293]
Member: diacylglycerol kinase (ATP) (EC 2.7.1.107). Genes: Dgki (UPUEPO_R13741, A0A7K6AWD5)
  1,2-di-(9Z-octadecenoyl)-sn-glycerol + ATP = 1,2-di-(9Z-octadecenoyl)-sn-glycero-3-phosphate + ADP + H(+) [RHEA:40327]
  a 1,2-diacyl-sn-glycerol + ATP = a 1,2-diacyl-sn-glycero-3-phosphate + ADP + H(+) [RHEA:10272]
  1-octadecanoyl-2-(5Z,8Z,11Z,14Z-eicosatetraenoyl)-sn-glycerol + ATP = 1-octadecanoyl-2-(5Z,8Z,11Z,14Z-eicosatetraenoyl)-sn-glycero-3-phosphate + ADP + H(+) [RHEA:40323]
Member: diacylglycerol kinase (ATP) (EC 2.7.1.107). Genes: Dgkb_0 (UPUEPO_R04273, A0A7K6AFY4), Dgkb_1 (UPUEPO_R01575, A0A7K6AR10)
  1,2-di-(9Z-octadecenoyl)-sn-glycerol + ATP = 1,2-di-(9Z-octadecenoyl)-sn-glycero-3-phosphate + ADP + H(+) [RHEA:40327]
  a 1,2-diacyl-sn-glycerol + ATP = a 1,2-diacyl-sn-glycero-3-phosphate + ADP + H(+) [RHEA:10272]
  1-octadecanoyl-2-(5Z,8Z,11Z,14Z-eicosatetraenoyl)-sn-glycerol + ATP = 1-octadecanoyl-2-(5Z,8Z,11Z,14Z-eicosatetraenoyl)-sn-glycero-3-phosphate + ADP + H(+) [RHEA:40323]
  1,2-didecanoyl-sn-glycerol + ATP = 1,2-didecanoyl-sn-glycero-3-phosphate + ADP + H(+) [RHEA:43428]
